Organism: marine gamma proteobacterium HTCC2143. Proteins placed by automatic annotation (unreviewed entries).

Member: anhydro-N-acetylmuramic acid kinase (EC 2.7.1.170). Genes: anmK (GP2143_18246, A0YAR9)
  1,6-anhydro-N-acetyl-beta-muramate + ATP + H2O = N-acetyl-D-muramate 6-phosphate + ADP + H(+) [RHEA:24952]
Member: UDP-N-acetylmuramate L-alanyl-gamma-D-glutamyl-meso-2,6-diaminoheptanedioate ligase (EC 6.3.2.45). Genes: mpl (GP2143_00412, A0YEW0)
  UDP-N-acetyl-alpha-D-muramate + L-alanyl-gamma-D-glutamyl-meso-2,6-diaminopimelate + ATP = UDP-N-acetyl-alpha-D-muramoyl-L-alanyl-gamma-D-glutamyl-meso-2,6-diaminopimelate + ADP + phosphate + H(+) [RHEA:29563]

Pathway: peptidoglycan recycling (cell wall biogenesis) in marine gamma proteobacterium HTCC2143.
